# Biosynthesis of unsaturated fatty acids - Phocoenobacter atlanticus
KEGG pathway patl01040
Organism: Phocoenobacter atlanticus (Prokaryotes > Bacteria > other Gammaproteobacteria > Phocoenobacter)
Derived from the reference map by orthology, which does not show that the pathway is active here.
Class: Metabolism > Lipid metabolism

Reactions:
* Palmitoyl-CoA => Hexadecanoic acid. Palmitoyl-CoA + H2O <=> CoA + Hexadecanoic acid (R01274, EC 3.1.2.20, 3.1.2.-). Catalysed by acyl-CoA thioesterase II: KGI96_05580; acyl-CoA thioesterase: yciA (KGI96_05865).
